Organism: Aspergillus fumigatus A1163. Proteins placed by automatic annotation (unreviewed entries).

Sub-pathway: phenylpyruvate from prephenate
Step 1 of 1: prephenate dehydratase (EC 4.2.1.51). Genes: AFUB_053230 (B0Y378)
  prephenate + H(+) = 3-phenylpyruvate + CO2 + H2O [RHEA:21648]

Pathway: L-phenylalanine biosynthesis (amino-acid biosynthesis) in Aspergillus fumigatus A1163.
